Acetyl-CoA biosynthesis in Candidatus Velamenicoccus archaeovorus

Class: Metabolic intermediate biosynthesis. Proteins placed by automatic annotation (unreviewed entries).

Sub-pathway: acetyl-CoA from acetate
Step 1 of 2: acetate kinase (EC 2.7.2.1). Genes: ackA (BU251_02105, A0A410P3F3)
  acetate + ATP = acetyl phosphate + ADP [RHEA:11352]
